FAD biosynthesis in Longimonas halophila

Class: Cofactor biosynthesis. Proteins placed by automatic annotation (unreviewed entries).

Sub-pathway: FAD from FMN
Step 1 of 1: FAD synthase (EC 2.7.7.2); riboflavin kinase (EC 2.7.1.26). Genes: CRI93_01960 (A0A2H3P4T2)
  FMN + ATP + H(+) = FAD + diphosphate [RHEA:17237]
  riboflavin + ATP = FMN + ADP + H(+) [RHEA:14357]
